Coenzyme F0 biosynthesis in Gloeobacter kilaueensis JS1

Class: Cofactor biosynthesis. Proteins placed by automatic annotation (unreviewed entries).

Member: 5-amino-6-(D-ribitylamino)uracil--L-tyrosine 4-hydroxyphenyl transferase (EC 2.5.1.147). Genes: cofH (GKIL_2220, U5QHR6)
  5-amino-6-(D-ribitylamino)uracil + L-tyrosine + S-adenosyl-L-methionine = 5-amino-5-(4-hydroxybenzyl)-6-(D-ribitylimino)-5,6-dihydrouracil + 2-iminoacetate + 5'-deoxyadenosine + L-methionine + H(+) [RHEA:55200]
Member: 7,8-didemethyl-8-hydroxy-5-deazariboflavin synthase (EC 4.3.1.32). Genes: cofG (GKIL_0029, U5QBP1)
  5-amino-5-(4-hydroxybenzyl)-6-(D-ribitylimino)-5,6-dihydrouracil + S-adenosyl-L-methionine = 7,8-didemethyl-8-hydroxy-5-deazariboflavin + 5'-deoxyadenosine + L-methionine + NH4(+) + H(+) [RHEA:55204]
